Organism: Persephonella marina EX-H1. Proteins placed by automatic annotation (unreviewed entries).

Sub-pathway: protoheme from protoporphyrin-IX
Step 1 of 1: protoporphyrin ferrochelatase (EC 4.98.1.1); coproporphyrin ferrochelatase (EC 4.99.1.9). Genes: hemH (PERMA_1671, C0QRZ1)
  heme b + 2 H(+) = protoporphyrin IX + Fe(2+) [RHEA:22584]
  Fe-coproporphyrin III + 2 H(+) = coproporphyrin III + Fe(2+) [RHEA:49572]

Pathway: protoheme biosynthesis (porphyrin-containing compound metabolism) in Persephonella marina EX-H1.
